Pathway: Neutrophil extracellular trap formation - Enhydra lutris kenyoni (northern sea otter)
KEGG pathway elk04613
Organism: Enhydra lutris kenyoni (northern sea otter) (Eukaryotes > Animals > Mammals > Carnivora)
The steps and any description are KEGG's general ones. This genome's genes are matched to them by orthology.
Class: Organismal Systems > Immune system

Neutrophils play a central role in innate immune defense. One of the mechanisms of neutrophil action is the formation of neutrophil extracellular traps (NETs), the extracellular structures composed of chromatin coated with histones, proteases and granular and cytosolic proteins that help catch and kill microorganisms. NETs are formed by a process known as "NETosis" that can be triggered by microorganisms and endogenous stimuli, such as damage-associated molecular patterns and immune complexes, and involves activation in most cases of nicotinamide adenine dinucleotide phosphate (NADPH)-oxidase, which produces reactive oxygen species (ROS). Recent study has reported that there are two different mechanisms of NETosis, including a lytic NETosis and a vital NETosis. Lytic NETosis begins with nuclear delobulation and the disassembly of the nuclear envelope and continues with loss of cellular polarization, chromatin decondensation and plasma membrane rupture. Vital NETosis can occur independently of cell death and involves the secreted expulsion of nuclear chromatin that is accompanied by the release of granule proteins through degranulation.

[Interactions and regulation (reference wiring, genes placed by orthology)]
* 111151151 [FCGR3] activates 111153538 [SYK].
* 111153538 [SYK] activates 111158801 [MAP3K7].
* 111158801 [MAP3K7] activates 111153158 [MAP2K1]/111161815 [MAP2K2] by phosphorylation.
* 111153158 [MAP2K1]/111161815 [MAP2K2] activates 111142759 [ERK]/111162236 [ERK] by phosphorylation.
* 111142759 [ERK]/111162236 [ERK] indirectly activates the complex of CYBB + 111152928 [CYBA] + 111145864 [NCF1] + 111150725 [NCF2] + 111145636 [RAC1]/111157484 [RAC2] + 111157529 [NCF4].
* The complex of CYBB + 111152928 [CYBA] + 111145864 [NCF1] + 111150725 [NCF2] + 111145636 [RAC1]/111157484 [RAC2] + 111157529 [NCF4] activates Hydrogen peroxide/Superoxide.
* 111144322 [RAF1] activates 111153158 [MAP2K1]/111161815 [MAP2K2] by phosphorylation.
* 111157097 [TLR7]/111157166 [TLR8] indirectly activates the complex of CYBB + 111152928 [CYBA] + 111145864 [NCF1] + 111150725 [NCF2] + 111145636 [RAC1]/111157484 [RAC2] + 111157529 [NCF4].
* 12-O-Tetradecanoylphorbol 13-acetate indirectly activates 111158087 [PRKCA]/111162208 [PRKCB]/111139613 [PRKCG].
* 111158087 [PRKCA]/111162208 [PRKCB]/111139613 [PRKCG] indirectly activates the complex of CYBB + 111152928 [CYBA] + 111145864 [NCF1] + 111150725 [NCF2] + 111145636 [RAC1]/111157484 [RAC2] + 111157529 [NCF4].
* 111141563 [SRC] activates 111162063 [FCGR1A], 111162313 [ITGAM]/111155758 [ITGB2], 111162178 [ITGAL]/111155758 [ITGB2], 111142231 [CLEC7A], 111162313 [ITGAM], 111150949 [CR1]/111162350 [CR1] and 111160717 [C5AR1].
* 111142231 [CLEC7A] binds 111153538 [SYK].
* 111153538 [SYK] activates 111141432 [PLCB] group (111141432 [PLCB], 111141620 [PLCB], 111150005 [PLCB], 111162302 [PLCB], 111141423 [PLCG1], 111152978 [PLCG2]) and 111147545 [PIK3CA_B_D] group (111147545 [PIK3CA_B_D], 111154641 [PIK3CA_B_D], 111155003 [PIK3CA_B_D], 111143470 [PIK3R1_2_3], 111143790 [PIK3R1_2_3], 111155224 [PIK3R1_2_3]).
* 111153538 [SYK] indirectly activates 111142759 [ERK]/111162236 [ERK].
* 111141432 [PLCB] group activates Diacylglycerol and D-myo-Inositol 1,4,5-trisphosphate.
* Diacylglycerol activates 111158087 [PRKCA]/111162208 [PRKCB]/111139613 [PRKCG].
* 111147545 [PIK3CA_B_D] group activates Phosphatidylinositol-3,4,5-trisphosphate.
* Phosphatidylinositol-3,4,5-trisphosphate activates 111148765 [AKT]/111150885 [AKT]/111161374 [AKT] and 111153611 [NFKB1]/111149956 [RELA].
* 111148765 [AKT]/111150885 [AKT]/111161374 [AKT] indirectly activates 111154883 [MTOR].
* 111162178 [ITGAL]/111155758 [ITGB2] binds 111153538 [SYK].
* 111162313 [ITGAM]/111155758 [ITGB2] binds 111153538 [SYK].
* 111160717 [C5AR1] binds 111153538 [SYK].
* 111160717 [C5AR1] indirectly activates Calcium cation.
* Calcium cation indirectly activates 111154775 [PADI4].
* 111154775 [PADI4] changes state to 111154775 [PADI4].
* 111150949 [CR1]/111162350 [CR1] binds 111153538 [SYK].
* 111150949 [CR1]/111162350 [CR1] indirectly activates Calcium cation.
* 111162313 [ITGAM] binds 111153538 [SYK].
* 111162313 [ITGAM] indirectly activates Calcium cation.
* VDAC1 group (VDAC1, VDAC2, VDAC3, 111144412 [SLC25A4S], 111157056 [SLC25A4S], 111157123 [SLC25A4S], 111157245 [SLC25A4S], 111145350 [PPIF]) indirectly activates Hydrogen peroxide/Superoxide.
* 111151617 [MPO] changes state to 111151617 [MPO].
* beta-D-Glucan activates 111162313 [ITGAM]/111155758 [ITGB2] and 111162178 [ITGAL]/111155758 [ITGB2].
* beta-D-Glucan activates 111142231 [CLEC7A].
* Mannan activates 111162313 [ITGAM]/111155758 [ITGB2] and 111162178 [ITGAL]/111155758 [ITGB2].
* Formylmethionyl-leucyl-phenylalanine methyl ester activates 111160780 [FPRL].
* 111160780 [FPRL] indirectly activates 111141432 [PLCB] group and 111147545 [PIK3CA_B_D] group.
* 111161841 [C3] activates 111162313 [ITGAM].
* 111161841 [C3] activates 111150949 [CR1]/111162350 [CR1].
* 111145939 [C5] activates 111160717 [C5AR1].
* Lipopolysaccharide activates 111154734 [TLR2] and 111146042 [TLR4].
* 111146042 [TLR4] indirectly activates 111152183 [P38] group (111152183 [P38], 111152267 [P38], 111157625 [P38], 111157628 [P38]).
* 111154734 [TLR2] indirectly activates 111142759 [ERK]/111162236 [ERK].
* The complex of 111158126 [ITGA2B] + 111158107 [ITGB3] binds 111154842 [FGA]/111157895 [FGB]/111153669 [FGG].
* 111154842 [FGA]/111157895 [FGB]/111153669 [FGG] binds 111162313 [ITGAM]/111155758 [ITGB2].
* 111153902 [HMGB1] activates 111154734 [TLR2] and 111146042 [TLR4].
* 111159823 [VWF] binds 111162313 [ITGAM]/111155758 [ITGB2].
* 111153907 [CASP4] activates 111146616 [GSDMD].
* SELP activates 111156432 [SELPLG].
* 111153902 [HMGB1] activates AGER.

[Genes]
* 111147545: phosphatidylinositol 4,5-bisphosphate 3-kinase catalytic subunit alpha isoform [K00922; EC 2.7.1.153]
* 111154641: phosphatidylinositol 4,5-bisphosphate 3-kinase catalytic subunit delta isoform isoform X1 [K00922; EC 2.7.1.153]
* 111155003: LOW QUALITY PROTEIN: phosphatidylinositol 4,5-bisphosphate 3-kinase catalytic subunit beta isoform [K00922; EC 2.7.1.153]
* 111141423: 1-phosphatidylinositol 4,5-bisphosphate phosphodiesterase gamma-1 isoform X1 [K01116; EC 3.1.4.11]
* 111162031: cathepsin G-like [K01319; EC 3.4.21.20]
* 111153611: nuclear factor NF-kappa-B p105 subunit [K02580]
* 111143470: phosphoinositide-3-kinase regulatory subunit alpha/beta/delta [K02649]
* 111143790: phosphoinositide-3-kinase regulatory subunit alpha/beta/delta [K02649]
* 111155224: phosphoinositide-3-kinase regulatory subunit alpha/beta/delta [K02649]
* 111158087: protein kinase C alpha type isoform X1 [K02677; EC 2.7.11.13]
* 111159823: von Willebrand factor isoform X1 [K03900]
* 111154842: fibrinogen alpha chain [K03903]
* 111157895: fibrinogen beta chain [K03904]
* 111153669: fibrinogen gamma chain isoform X1 [K03905]
* 111161841: complement C3 [K03990]
* 111145939: complement C5 [K03994]
* 111160717: C5a anaphylatoxin chemotactic receptor 1 isoform X1 [K04010]
* 111150949: complement component (3b/4b) receptor 1 [K04011]
* 111162350: complement component (3b/4b) receptor 1 [K04011]
* 111160780: formyl peptide receptor-like [K04173]
* 111144322: RAF proto-oncogene serine/threonine-protein kinase isoform X1 [K04366; EC 2.7.11.1]
* 111153158: dual specificity mitogen-activated protein kinase kinase 1 [K04368; EC 2.7.12.2]
* 111161815: dual specificity mitogen-activated protein kinase kinase 2 [K04369; EC 2.7.12.2]
* 111142759: mitogen-activated protein kinase 1 [K04371; EC 2.7.11.24]
* 111162236: LOW QUALITY PROTEIN: mitogen-activated protein kinase 3 [K04371; EC 2.7.11.24]
* 111145636: ras-related C3 botulinum toxin substrate 1 isoform X1 [K04392]
* 111153907: LOW QUALITY PROTEIN: caspase-13-like [K04394; EC 3.4.22.57, 3.4.22.64]
* 111158801: mitogen-activated protein kinase kinase kinase 7 isoform X1 [K04427; EC 2.7.11.25]
* 111152183: mitogen-activated protein kinase 14 isoform X1 [K04441; EC 2.7.11.24]
* 111152267: mitogen-activated protein kinase 13 [K04441; EC 2.7.11.24]
* 111157625: mitogen-activated protein kinase 11 isoform X1 [K04441; EC 2.7.11.24]
* 111157628: mitogen-activated protein kinase 12 isoform X1 [K04441; EC 2.7.11.24]
* 111148765: RAC-alpha serine/threonine-protein kinase isoform X1 [K04456; EC 2.7.11.1]
* 111150885: RAC-gamma serine/threonine-protein kinase isoform X1 [K04456; EC 2.7.11.1]
* 111161374: RAC-beta serine/threonine-protein kinase [K04456; EC 2.7.11.1]
* 111149956: transcription factor p65 [K04735]
* CLCN5 (111150427): H(+)/Cl(-) exchange transporter 5 [K05012]
* 111157097: toll-like receptor 7 [K05404]
* 111145734: actin, cytoplasmic 1 [K05692]
* 111160249: actin, cytoplasmic 2 [K05692]
* 111141563: proto-oncogene tyrosine-protein kinase Src [K05704; EC 2.7.10.2]
* 111162178: integrin alpha-L isoform X1 [K05718]
* 111153538: tyrosine-protein kinase SYK isoform X1 [K05855; EC 2.7.10.2]
* 111141432: 1-phosphatidylinositol 4,5-bisphosphate phosphodiesterase beta-1 [K05858; EC 3.1.4.11]
* 111141620: 1-phosphatidylinositol 4,5-bisphosphate phosphodiesterase beta-4 isoform X1 [K05858; EC 3.1.4.11]
* 111150005: 1-phosphatidylinositol 4,5-bisphosphate phosphodiesterase beta-3 isoform X1 [K05858; EC 3.1.4.11]
* 111162302: 1-phosphatidylinositol 4,5-bisphosphate phosphodiesterase beta-2 isoform X1 [K05858; EC 3.1.4.11]
* 111152978: 1-phosphatidylinositol 4,5-bisphosphate phosphodiesterase gamma-2 isoform X1 [K05859; EC 3.1.4.11]
* VDAC1 (111141207): voltage-dependent anion channel protein 1 [K05862]
* 111144412: ADP\/ATP translocase 1 [K05863]
* 111157056: ADP\/ATP translocase 4 [K05863]
* 111157123: ADP\/ATP translocase 3 [K05863]
* 111157245: ADP\/ATP translocase 2 [K05863]
* 111142974: histone deacetylase 1 isoform X1 [K06067; EC 3.5.1.98]
* 111158262: histone deacetylase 2 isoform X1 [K06067; EC 3.5.1.98]
* GP1BA (111161057): platelet glycoprotein Ib alpha chain [K06261]
* 111162313: integrin alpha-M [K06461]
* 111151151: low affinity immunoglobulin gamma Fc receptor III [K06463]
* 111155758: integrin beta-2 isoform X1 [K06464]
* 111158126: integrin alpha-IIb isoform X1 [K06476]
* 111158107: integrin beta-3 [K06493]
* SELP (111150760): P-selectin isoform X1 [K06496]
* 111162063: high affinity immunoglobulin gamma Fc receptor I [K06498]
* 111156432: selectin P ligand [K06544]
* 111154883: serine/threonine-protein kinase mTOR [K07203; EC 2.7.11.1]
* 111157484: ras-related C3 botulinum toxin substrate 2 [K07860]
* 111152928: cytochrome b-245 light chain [K08009]
* 111150725: neutrophil cytosol factor 2 isoform X1 [K08010]
* 111145864: neutrophil cytosol factor 1 [K08011]
* 111157529: neutrophil cytosol factor 4 [K08012]
* 111145350: peptidyl-prolyl cis-trans isomerase F, mitochondrial [K09565; EC 5.2.1.8]
* 111153310: aquaporin-9 [K09877]
* 111142231: C-type lectin domain family 7 member A isoform X1 [K10074]
* 111154734: toll-like receptor 2 [K10159]
* 111146042: toll-like receptor 4 [K10160]
* 111157166: toll-like receptor 8 [K10170]
* 111151617: myeloperoxidase isoform X1 [K10789; EC 1.11.2.2]
* 111153902: high mobility group protein B1 [K10802]
* 111138535: histone H2A type 1-B/E isoform X1 [K11251]
* 111138537: histone H2A type 1-C [K11251]
* 111138538: histone H2A type 1-B/E isoform X1 [K11251]
* 111138539: histone H2A type 1-D [K11251]
* 111138540: histone H2A type 1-B/E isoform X1 [K11251]
* 111138541: histone H2A type 1-B/E [K11251]
* 111138552: histone H2A type 1-A-like [K11251]
* 111138559: histone H2A type 1-J-like isoform X1 [K11251]
* 111138581: histone H2A-beta, sperm-like [K11251]
* 111138608: histone H2A type 1-A [K11251]
* 111139150: histone H2A-Bbd type 2/3-like [K11251]
* 111139409: histone H2A type 3 [K11251]
* 111140557: histone H2A type 2-A [K11251]
* 111141291: core histone macro-H2A.1 isoform X1 [K11251]
* 111142118: histone H2A.J [K11251]
* 111145129: core histone macro-H2A.2 [K11251]
* 111150535: histone H2A-Bbd type 1-like [K11251]
* 111150538: histone H2A-Bbd type 1-like [K11251]
* 111153866: histone H2AX [K11251]
* 111155058: histone H2A.Z [K11251]
* 111157038: histone H2A.V isoform X1 [K11251]
* 111158966: histone H2A-like [K11251]
* 111161971: histone H2A type 2-B [K11251]
* 111161972: histone H2A type 2-C [K11251]
* 111138542: histone H2B type 1-A [K11252]
* 111138543: histone H2B type 1 [K11252]
* 111138544: histone H2B type 1 [K11252]
* 111138545: histone H2B type 1 [K11252]
* 111138547: histone H2B type 1 [K11252]
* 111138548: histone H2B type 1-B [K11252]
* 111138549: histone H2B type 1-K [K11252]
* 111138550: histone H2B type 1-K [K11252]
* 111138551: histone H2B type 2-F-like [K11252]
* 111138579: histone H2B type 1-M-like [K11252]
* 111139410: histone H2B type 3-B [K11252]
* 111139416: histone H2B type 1-F/J/L-like [K11252]
* 111140368: late histone H2B.L4-like [K11252]
* 111140558: histone H2B type 2-E [K11252]
* 111155200: histone H2B subacrosomal variant-like [K11252]
* 111161268: histone H2B type W-T-like [K11252]
* 111161288: LOW QUALITY PROTEIN: histone H2B-like [K11252]
* 111161973: histone H2B type 2-E [K11252]
* 111162064: histone H2B type 2-F [K11252]
* 111138530: histone H3.1 [K11253]
* 111138531: histone H3.1 [K11253]
* 111138532: histone H3.1 [K11253]
* 111138533: histone H3.1 [K11253]
* 111138603: histone H3.3-like [K11253]
* H3-4 (111139406): histone H3.1 [K11253]
* 111150659: histone H3.3 isoform X1 [K11253]
* 111160296: histone H3.3 [K11253]
* 111162073: histone H3 [K11253]
* 111162609: uncharacterized protein LOC111162609 [K11253]
* 111138528: histone H4 isoform X1 [K11254]
* 111138553: histone H4-like [K11254]
* 111138555: histone H4 [K11254]
* 111138557: histone H4 [K11254]
* 111142192: histone H4 [K11254]
* 111162050: histone H4 [K11254]
* 111142071: histone acetyltransferase type B catalytic subunit isoform X1 [K11303; EC 2.3.1.48]
* 111156912: histone deacetylase 3 isoform X1 [K11404; EC 3.5.1.98]
* 111161035: histone deacetylase 8 isoform X1 [K11405; EC 3.5.1.98]
* 111156745: histone deacetylase 4 isoform X1 [K11406; EC 3.5.1.98]
* 111158026: histone deacetylase 5 isoform X1 [K11406; EC 3.5.1.98]
* HDAC6 (111150520): histone deacetylase 6 isoform X1 [K11407; EC 3.5.1.98]
* 111157815: histone deacetylase 7 isoform X1 [K11408; EC 3.5.1.98]
* 111147209: histone deacetylase 9 isoform X1 [K11409; EC 3.5.1.98]
* 111159125: histone deacetylase 11 isoform X1 [K11418; EC 3.5.1.98]
* CAMP (111144247): cathelicidin antimicrobial peptide [K13916]
* VDAC2 (111145442): voltage-dependent anion channel protein 2 [K15040]
* VDAC3 (111144425): voltage-dependent anion channel protein 3 [K15041]
* 111157572: histone deacetylase 10 isoform X1 [K18671; EC 3.5.1.98]
* 111162208: protein kinase C beta type isoform X1 [K19662; EC 2.7.11.13]
* 111139613: protein kinase C gamma type [K19663; EC 2.7.11.13]
* AGER (111152179): advanced glycosylation end product-specific receptor isoform X1 [K19722]
* 111146616: gasdermin-D [K20917]
* CYBB (111150330): cytochrome b-245 heavy chain [K21421; EC 1.-.-.-]
* 111154775: protein-arginine deiminase type-4 [K24669; EC 3.5.3.15]
